Organism: Ewingella americana ATCC 33852. Proteins placed by automatic annotation (unreviewed entries).

Sub-pathway: pyridoxine 5'-phosphate from D-erythrose 4-phosphate
Step 1 of 5: erythrose-4-phosphate dehydrogenase (EC 1.2.1.72). Genes: epd (GEAM_3062, A0A085G6B0)
  D-erythrose 4-phosphate + NAD(+) + H2O = 4-phospho-D-erythronate + NADH + 2 H(+) [RHEA:12056]
Step 2 of 5: 4-phosphoerythronate dehydrogenase (EC 1.1.1.290). Genes: pdxB (GEAM_2439, A0A085G900)
  4-phospho-D-erythronate + NAD(+) = (R)-3-hydroxy-2-oxo-4-phosphooxybutanoate + NADH + H(+) [RHEA:18829]
Step 3 of 5: phosphoserine transaminase (EC 2.6.1.52). Genes: serC (GEAM_1030, A0A085GJF2)
  O-phospho-L-serine + 2-oxoglutarate = 3-phosphooxypyruvate + L-glutamate [RHEA:14329]
  4-(phosphooxy)-L-threonine + 2-oxoglutarate = (R)-3-hydroxy-2-oxo-4-phosphooxybutanoate + L-glutamate [RHEA:16573]
Step 4 of 5: 4-hydroxythreonine-4-phosphate dehydrogenase (EC 1.1.1.262). Genes: pdxA (GEAM_0243, A0A085GPX2)
  4-(phosphooxy)-L-threonine + NAD(+) = 3-amino-2-oxopropyl phosphate + CO2 + NADH [RHEA:32275]
Step 5 of 5: pyridoxine 5'-phosphate synthase (EC 2.6.99.2). Genes: pdxJ (GEAM_2818, A0A085G7H1)
  3-amino-2-oxopropyl phosphate + 1-deoxy-D-xylulose 5-phosphate = pyridoxine 5'-phosphate + phosphate + 2 H2O + H(+) [RHEA:15265]

Pathway: pyridoxine 5'-phosphate biosynthesis (cofactor biosynthesis) in Ewingella americana ATCC 33852.
